Organism: Lolium perenne
Source: MapMan bin assignment (PLAZA 5.0)

Genes assigned to this bin (3):
- V3.Lp_chr2_0G12874
- V3.Lp_chr4_0G5026
- V3.Lp_chr6_0G9250

MapMan bin: Protein modification > phosphorylation > CMGC protein kinase superfamily > CK-II protein kinase heterodimer > catalytic subunit alpha
Identifier: 18.4.3.9.1
Parent bin: Protein modification > phosphorylation > CMGC protein kinase superfamily > CK-II protein kinase heterodimer
